Nucleotide excision repair - Rahnella aquatilis CIP 78.65 = ATCC 33071
KEGG pathway raq03420
Organism: Rahnella aquatilis CIP 78.65 = ATCC 33071 (Prokaryotes > Bacteria > Enterobacteria > Rahnella)
Derived from the reference map by orthology, which does not show that the pathway is active here.
Class: Genetic Information Processing > Replication and repair

[Genes]
Rahaq2_2958: transcription-repair coupling factor Mfd [K03723; EC 5.6.2.4]
Rahaq2_4167: excinuclease ABC, A subunit [K03701]
Rahaq2_3118: excinuclease ABC, B subunit [K03702]
Rahaq2_3032: excinuclease ABC, C subunit [K03703]
Rahaq2_4348: DNA helicase II [K03657; EC 5.6.2.4]
Rahaq2_4510: DNA polymerase I [K02335; EC 2.7.7.7]
Rahaq2_1181: DNA ligase, NAD-dependent [K01972; EC 6.5.1.2]
Rahaq2_4488: NAD-dependent DNA ligase [K01972; EC 6.5.1.2]
